L-methionine biosynthesis via de novo pathway in Sulfuriferula multivorans

Class: Amino-acid biosynthesis. Proteins placed by automatic annotation (unreviewed entries).

Sub-pathway: L-homoserine from L-aspartate
Step 1 of 3: aspartate kinase (EC 2.7.2.4). Genes: SFMTTN_1263 (A0A401JCZ1)
  L-aspartate + ATP = 4-phospho-L-aspartate + ADP [RHEA:23776]
Step 2 of 3: aspartate-semialdehyde dehydrogenase (EC 1.2.1.11). Genes: asd (SFMTTN_2623, A0A401JGR9)
  L-aspartate 4-semialdehyde + phosphate + NADP(+) = 4-phospho-L-aspartate + NADPH + H(+) [RHEA:24284]

Sub-pathway: O-succinyl-L-homoserine from L-homoserine
Step 1 of 1: homoserine O-succinyltransferase (EC 2.3.1.46). Genes: metXS (SFMTTN_0580, A0A401JAY6)
  L-homoserine + succinyl-CoA = O-succinyl-L-homoserine + CoA [RHEA:22008]

Sub-pathway: L-homocysteine from O-succinyl-L-homoserine
Step 1 of 1. Genes: metZ (SFMTTN_2609, A0A401JGN7)
  O-succinyl-L-homoserine + hydrogen sulfide = L-homocysteine + succinate [RHEA:27826]

Sub-pathway: L-methionine from L-homocysteine (MetE route)
Step 1 of 1: 5-methyltetrahydropteroyltriglutamate--homocysteine S-methyltransferase (EC 2.1.1.14). Genes: metE (SFMTTN_1742, A0A401JE44)
  5-methyltetrahydropteroyltri-L-glutamate + L-homocysteine = tetrahydropteroyltri-L-glutamate + L-methionine [RHEA:21196]

Sub-pathway: L-methionine from L-homocysteine (MetH route)
Step 1 of 1: methionine synthase (EC 2.1.1.13). Genes: SFMTTN_0607 (A0A401JB86)
  (6S)-5-methyl-5,6,7,8-tetrahydrofolate + L-homocysteine = (6S)-5,6,7,8-tetrahydrofolate + L-methionine [RHEA:11172]

Not placed at a step:
Other members. Genes: SFMTTN_2746 (A0A401JZ84)
